Organism: Rickettsia asembonensis. Proteins placed by automatic annotation (unreviewed entries).

Sub-pathway: succinyl-CoA from propanoyl-CoA
Step 1 of 3: propionyl-CoA carboxylase (EC 6.4.1.3). Genes: SB78_02720 (A0A0C2RDP5)
  propanoyl-CoA + hydrogencarbonate + ATP = (S)-methylmalonyl-CoA + ADP + phosphate + H(+) [RHEA:23720]

Pathway: propanoyl-CoA degradation (metabolic intermediate metabolism) in Rickettsia asembonensis.
